Ubiquinone biosynthesis in Comamonas kerstersii

Class: Cofactor biosynthesis. Proteins placed by automatic annotation (unreviewed entries).

Member: 4-hydroxybenzoate polyprenyltransferase (EC 2.5.1.39). Genes: ubiA (AS359_02905, A0A0W7YZM3)
  all-trans-octaprenyl diphosphate + 4-hydroxybenzoate = 4-hydroxy-3-(all-trans-octaprenyl)benzoate + diphosphate [RHEA:27782]
Member: 2-methoxy-6-polyprenyl-1,4-benzoquinol methylase (EC 2.1.1.201); demethylmenaquinone methyltransferase (EC 2.1.1.163). Genes: ubiE (AS359_04155, A0A0W7Z0L6)
  a 2-methoxy-6-(all-trans-polyprenyl)benzene-1,4-diol + S-adenosyl-L-methionine = a 5-methoxy-2-methyl-3-(all-trans-polyprenyl)benzene-1,4-diol + S-adenosyl-L-homocysteine + H(+) [RHEA:28286]
  a 2-demethylmenaquinol + S-adenosyl-L-methionine = a menaquinol + S-adenosyl-L-homocysteine + H(+) [RHEA:42640]
Other members. Genes: ubiB (AS359_04170, A0A0W7YZX0)
